Organism: Helicobacter bilis ATCC 43879. Proteins placed by automatic annotation (unreviewed entries).

Sub-pathway: CDP-diacylglycerol from sn-glycerol 3-phosphate
Step 2 of 3: 1-acylglycerol-3-phosphate O-acyltransferase (EC 2.3.1.51). Genes: HRAG_00441 (C3XEE5)
  a 1-acyl-sn-glycero-3-phosphate + an acyl-CoA = a 1,2-diacyl-sn-glycero-3-phosphate + CoA [RHEA:19709]
Step 3 of 3: phosphatidate cytidylyltransferase (EC 2.7.7.41). Genes: HRAG_00484 (C3XEI8)
  a 1,2-diacyl-sn-glycero-3-phosphate + CTP + H(+) = a CDP-1,2-diacyl-sn-glycerol + diphosphate [RHEA:16229]

Pathway: CDP-diacylglycerol biosynthesis (phospholipid metabolism) in Helicobacter bilis ATCC 43879.
